One subsystem of Path2Models BMID000000142304, a genome-scale metabolic model of Thielavia terrestris (strain ATCC 38088 / NRRL 8126): 1 reaction and 1 gene.
The model assigns no subsystems; reactions are grouped by the KEGG pathway of their KEGG reaction, so a group may be only a fragment of its pathway. Arrows are two-way because the pipeline did not curate directions.

- 2 H(+) + urea + H2O <-> CO(2) + 2 NH4(+) in the intracellular. Urea amidohydrolase (EC 3.5.1.5), encoded by THITE_2113576.

Subsystem: Atrazine degradation